Protein homeostasis > ubiquitin-proteasome system > N-degron pathways > Pro/N-degron pathway > GID ubiquitination complex > component GID5
Lotus japonicus, MapMan bin assignment (MapMan store resource 543)

Identifier: 19.2.1.3.1.5
Parent bin: Protein homeostasis > ubiquitin-proteasome system > N-degron pathways > Pro/N-degron pathway > GID ubiquitination complex

Genes assigned to this bin (1):
- lotjagi1g1v0011000
